IMP biosynthesis via de novo pathway in Aerococcus urinaehominis

Class: Purine metabolism. Proteins placed by automatic annotation (unreviewed entries).

Other members. Genes: AWM75_07545 (A0A0X8FM30)
